A KEGG organism pathway
Organism: Vibrio alginolyticus (Prokaryotes > Bacteria > other Gammaproteobacteria > Vibrio)
Derived from the reference map by orthology, which does not show that the pathway is active here.

## Reaction sequence 1
Step 1: Phosphoenolpyruvate + D-Erythrose 4-phosphate => 2-Dehydro-3-deoxy-D-arabino-heptonate 7-phosphate. Phosphoenolpyruvate + D-Erythrose 4-phosphate + H2O <=> 2-Dehydro-3-deoxy-D-arabino-heptonate 7-phosphate + Orthophosphate (R01826, EC 2.5.1.54). Catalysed by 3-deoxy-7-phosphoheptulonate synthase: N646_0642, N646_0823, N646_2699, N646_3930.
Step 2: 2-Dehydro-3-deoxy-D-arabino-heptonate 7-phosphate => 3-Dehydroquinate. 2-Dehydro-3-deoxy-D-arabino-heptonate 7-phosphate <=> 3-Dehydroquinate + Orthophosphate (R03083, EC 4.2.3.4). Catalysed by 3-dehydroquinate synthase: N646_1838.
Step 3: 3-Dehydroquinate <=> 3-Dehydroshikimate. 3-Dehydroquinate <=> 3-Dehydroshikimate + H2O (R03084, EC 4.2.1.10). Catalysed by 3-dehydroquinate dehydratase II: N646_1966.
Step 4: 3-Dehydroshikimate <=> Shikimate. Shikimate + NADP+ <=> 3-Dehydroshikimate + NADPH + H+ (R02413, EC 1.1.1.25). Catalysed by shikimate dehydrogenase: N646_2131.
Step 5: Shikimate => Shikimate 3-phosphate. ATP + Shikimate <=> ADP + Shikimate 3-phosphate (R02412, EC 2.7.1.71). Catalysed by shikimate kinase: N646_1839.
Step 6: Shikimate 3-phosphate <=> 5-O-(1-Carboxyvinyl)-3-phosphoshikimate. Phosphoenolpyruvate + Shikimate 3-phosphate <=> Orthophosphate + 5-O-(1-Carboxyvinyl)-3-phosphoshikimate (R03460, EC 2.5.1.19). Catalysed by 3-phosphoshikimate 1-carboxyvinyltransferase: N646_0084.
Step 7: 5-O-(1-Carboxyvinyl)-3-phosphoshikimate => Chorismate. 5-O-(1-Carboxyvinyl)-3-phosphoshikimate <=> Chorismate + Orthophosphate (R01714, EC 4.2.3.5). Catalysed by chorismate synthase: N646_1304.

## Reaction sequence 2
Step 1: Chorismate => Anthranilate. Chorismate + Ammonia <=> Anthranilate + Pyruvate + H2O (R00985, EC 4.1.3.27). Catalysed by anthranilate synthase component I: N646_1038; anthranilate synthase component II: N646_1039. Alternatively: Chorismate + L-Glutamine <=> Anthranilate + Pyruvate + L-Glutamate (R00986, EC 4.1.3.27). Catalysed by anthranilate synthase component I: N646_1038; anthranilate synthase component II: N646_1039.
Step 2: Anthranilate <=> N-(5-Phospho-D-ribosyl)anthranilate. N-(5-Phospho-D-ribosyl)anthranilate + Diphosphate <=> Anthranilate + 5-Phospho-alpha-D-ribose 1-diphosphate (R01073, EC 2.4.2.18). Catalysed by anthranilate phosphoribosyltransferase: N646_1040.
Step 3: N-(5-Phospho-D-ribosyl)anthranilate <=> 1-(2-Carboxyphenylamino)-1-deoxy-D-ribulose 5-phosphate (R03509, EC 5.3.1.24). Catalysed by indole-3-glycerol phosphate synthase / phosphoribosylanthranilate isomerase: N646_1041.
Step 4: 1-(2-Carboxyphenylamino)-1-deoxy-D-ribulose 5-phosphate <=> Indoleglycerol phosphate. 1-(2-Carboxyphenylamino)-1-deoxy-D-ribulose 5-phosphate <=> Indoleglycerol phosphate + CO2 + H2O (R03508, EC 4.1.1.48). Catalysed by indole-3-glycerol phosphate synthase / phosphoribosylanthranilate isomerase: N646_1041.
Step 5: Indoleglycerol phosphate <=> L-Tryptophan. L-Serine + Indoleglycerol phosphate <=> L-Tryptophan + D-Glyceraldehyde 3-phosphate + H2O (R02722, EC 4.2.1.20). Catalysed by tryptophan synthase alpha chain: N646_1043; tryptophan synthase beta chain: N646_1042, N646_4573.

## Reaction sequence 3
Step 1: Chorismate <=> Prephenate (R01715, EC 5.4.99.5). Catalysed by chorismate mutase / prephenate dehydratase: N646_2707; chorismate mutase / prephenate dehydrogenase: N646_2700.
Step 2: Prephenate => Phenylpyruvate. Prephenate <=> Phenylpyruvate + H2O + CO2 (R01373, EC 4.2.1.51, 4.2.1.91). Catalysed by cyclohexadienyl dehydratase: N646_2165; chorismate mutase / prephenate dehydratase: N646_2707.
Step 3: Phenylpyruvate <=> L-Phenylalanine. L-Phenylalanine + 2-Oxoglutarate <=> Phenylpyruvate + L-Glutamate (R00694, EC 2.6.1.1, 2.6.1.57, 2.6.1.9). Catalysed by aspartate aminotransferase: N646_4322; histidinol-phosphate aminotransferase: N646_0188; aromatic-amino-acid transaminase: N646_0981.

## Reaction sequence 4
Step 1: Chorismate <=> Prephenate. Reaction R01715 (N646_2707, N646_2700), as in step 1 of reaction sequence 3.
Step 2: Prephenate <=> 3-(4-Hydroxyphenyl)pyruvate. Prephenate + NAD+ <=> 3-(4-Hydroxyphenyl)pyruvate + CO2 + NADH + H+ (R01728, EC 1.3.1.12). Catalysed by chorismate mutase / prephenate dehydrogenase: N646_2700.
Step 3: 3-(4-Hydroxyphenyl)pyruvate <=> L-Tyrosine. L-Tyrosine + 2-Oxoglutarate <=> 3-(4-Hydroxyphenyl)pyruvate + L-Glutamate (R00734, EC 2.6.1.1, 2.6.1.57, 2.6.1.9). Catalysed by aspartate aminotransferase: N646_4322; histidinol-phosphate aminotransferase: N646_0188; aromatic-amino-acid transaminase: N646_0981.

## Further reactions
  Prephenate => L-Arogenate. Oxaloacetate + L-Arogenate <=> L-Aspartate + Prephenate (R01731, EC 2.6.1.57). Catalysed by aromatic-amino-acid transaminase: N646_0981.
  L-Arogenate => L-Phenylalanine. L-Arogenate <=> L-Phenylalanine + H2O + CO2 (R00691, EC 4.2.1.51, 4.2.1.91). Catalysed by cyclohexadienyl dehydratase: N646_2165; chorismate mutase / prephenate dehydratase: N646_2707.
  Indoleglycerol phosphate <=> Indole. Indoleglycerol phosphate <=> Indole + D-Glyceraldehyde 3-phosphate (R02340, EC 4.2.1.20). Catalysed by tryptophan synthase alpha chain: N646_1043; tryptophan synthase beta chain: N646_1042, N646_4573.
  Indole => L-Tryptophan. L-Serine + Indole <=> L-Tryptophan + H2O (R00674, EC 4.2.1.20). Catalysed by tryptophan synthase alpha chain: N646_1043; tryptophan synthase beta chain: N646_1042, N646_4573.
  L-Phenylalanine => L-Tyrosine. Tetrahydrobiopterin + L-Phenylalanine + Oxygen <=> Dihydrobiopterin + L-Tyrosine + H2O (R01795, EC 1.14.16.1). Catalysed by phenylalanine-4-hydroxylase: N646_4584.

This pathway is Phenylalanine, tyrosine and tryptophan biosynthesis - Vibrio alginolyticus.
KEGG pathway vag00400
Class: Metabolism > Amino acid metabolism

## Modules complete in this genome
  Shikimate pathway, phosphoenolpyruvate + erythrose-4P => chorismate (M00022)
  Tryptophan biosynthesis, chorismate => tryptophan (M00023)
  Phenylalanine biosynthesis, chorismate => phenylpyruvate => phenylalanine (M00024)
  Tyrosine biosynthesis, chorismate => HPP => tyrosine (M00025)
